Peptidyl-diphthamide biosynthesis in candidate division MSBL1 archaeon SCGC-AAA261F17

Class: Protein modification. Proteins placed by automatic annotation (unreviewed entries).

Member: diphthine synthase (EC 2.1.1.98). Genes: dphB (AKJ44_00380, A0A133V7U9)
  2-[(3S)-amino-3-carboxypropyl]-L-histidyl-[translation elongation factor 2] + 3 S-adenosyl-L-methionine = diphthine-[translation elongation factor 2] + 3 S-adenosyl-L-homocysteine + 3 H(+) [RHEA:36415]
